Thymidylate biosynthesis in Methylocapsa D3K7

Genome GCF_029855125.1 (Alphaproteobacteria); 4 of 7 orthologous groups present.

- Dcd, dCTP deaminase (COG0717; EC 3.5.4.13): QEV83_RS17620 (WP_280131127.1, 359 aa)
  dCTP + H2O + H(+) = dUTP + NH4(+)
- Dut, dUTP pyrophosphatase (dUTPase) (COG0756; EC 3.6.1.23): QEV83_RS12625 (WP_280128079.1, 163 aa)
  dUTP + H2O = dUMP + diphosphate + H(+)
- ThyA, Thymidylate synthase (COG0207; EC 2.1.1.45): QEV83_RS01630 (WP_280129557.1, 269 aa)
  dUMP + (6R)-5,10-methylene-5,6,7,8-tetrahydrofolate = 7,8-dihydrofolate + dTMP
- Tmk, Thymidylate kinase (COG0125; EC 2.7.4.9): QEV83_RS00895 (WP_280129435.1, 228 aa)
  dTMP + ATP = dTDP + ADP
Not found in this genome: NrdD (COG1328), Dut2 (COG4508), ThyX (COG1351)
